Organism: Beta vulgaris
Source: MapMan bin assignment (PLAZA 5.0)

Genes assigned to this bin (1):
- EL10Ac9g22446

MapMan bin: Cellular respiration > oxidative phosphorylation > ATP synthase complex > membrane MF0 subcomplex > subunit d
Identifier: 2.4.6.1.4
Parent bin: Cellular respiration > oxidative phosphorylation > ATP synthase complex > membrane MF0 subcomplex
